A KEGG organism pathway
Organism: Mycobacterium pseudoshottsii (Prokaryotes > Bacteria > Actinomycetota > Mycobacterium)
Genes are placed on KEGG's reference pathway by orthology. The organism may not use every step.

## Genes
* MPSD_r00010: 16S ribosomal RNA [K01977]
* MPSD_r00020: 23S ribosomal RNA [K01980]
* MPSD_r00030: 5S ribosomal RNA [K01985]
* rplA (MPSD_11060): 50S ribosomal protein L1 [K02863]
* rplJ (MPSD_11240): 50S ribosomal protein L10 [K02864]
* rplK (MPSD_11050): 50S ribosomal protein L11 [K02867]
* rplM (MPSD_12470): 50S ribosomal protein L13 [K02871]
* rplN (MPSD_11860): 50S ribosomal protein L14 [K02874]
* rplO (MPSD_11950): 50S ribosomal protein L15 [K02876]
* rplP (MPSD_11790): 50S ribosomal protein L16 [K02878]
* rplQ (MPSD_12320): 50S ribosomal protein L17 [K02879]
* rplR (MPSD_11920): 50S ribosomal protein L18 [K02881]
* rplS (MPSD_40280): 50S ribosomal protein L19 [K02884]
* rplB (MPSD_11750): 50S ribosomal protein L2 [K02886]
* rplT (MPSD_24920): 50S ribosomal protein L20 [K02887]
* rplU (MPSD_38460): 50S ribosomal protein L21 [K02888]
* rplV (MPSD_11770): 50S ribosomal protein L22 [K02890]
* rplW (MPSD_11740): 50S ribosomal protein L23 [K02892]
* rplX (MPSD_11870): 50S ribosomal protein L24 [K02895]
* rplY (MPSD_46190): 50S ribosomal protein L25 [K02897]
* rpmA (MPSD_38450): 50S ribosomal protein L27 [K02899]
* MPSD_40980: 50S ribosomal protein L28 [K02902]
* rpmB2 (MPSD_53050): 50S ribosomal protein L28-2 [K02902]
* rpmC (MPSD_11800): 50S ribosomal protein L29 [K02904]
* rplC (MPSD_11720): 50S ribosomal protein L3 [K02906]
* rpmD (MPSD_11940): 50S ribosomal protein L30 [K02907]
* rpmE_1 (MPSD_17770): 50S ribosomal protein L31 [K02909]
* rpmE_2 (MPSD_53030): 50S ribosomal protein L31 [K02909]
* rpmG2 (MPSD_10990): 50S ribosomal protein L33 2 [K02913]
* rpmG1 (MPSD_53060): 50S ribosomal protein L33 1 [K02913]
* rpmH (MPSD_56170): 50S ribosomal protein L34 [K02914]
* rpmI (MPSD_24910): 50S ribosomal protein L35 [K02916]
* rplD (MPSD_11730): 50S ribosomal protein L4 [K02926]
* rplE (MPSD_11880): 50S ribosomal protein L5 [K02931]
* rplF (MPSD_11910): 50S ribosomal protein L6 [K02933]
* rplL (MPSD_11250): 50S ribosomal protein L7/L12 [K02935]
* rplI (MPSD_00720): 50S ribosomal protein L9 [K02939]
* rpsA (MPSD_24730): 30S ribosomal protein S1 [K02945]
* rpsJ (MPSD_11710): 30S ribosomal protein S10 [K02946]
* rpsK (MPSD_12290): 30S ribosomal protein S11 [K02948]
* rpsL (MPSD_11480): 30S ribosomal protein S12 [K02950]
* rpsM (MPSD_12280): 30S ribosomal protein S13 [K02952]
* rpsZ (MPSD_11890): 30S ribosomal protein S14 type Z [K02954]
* rpsN (MPSD_53070): 30S ribosomal protein S14 [K02954]
* rpsO (MPSD_19410): 30S ribosomal protein S15 [K02956]
* rpsP (MPSD_40330): 30S ribosomal protein S16 [K02959]
* rpsQ (MPSD_11810): 30S ribosomal protein S17 [K02961]
* rpsR1 (MPSD_00710): 30S ribosomal protein S18 1 [K02963]
* rpsR2 (MPSD_53080): 30S ribosomal protein S18 2 [K02963]
* rpsS (MPSD_11760): 30S ribosomal protein S19 [K02965]
* rpsB (MPSD_40120): 30S ribosomal protein S2 [K02967]
* rpsT (MPSD_38010): 30S ribosomal protein S20 [K02968]
* rpsC (MPSD_11780): 30S ribosomal protein S3 [K02982]
* rpsD (MPSD_12300): 30S ribosomal protein S4 [K02986]
* rpsE (MPSD_11930): 30S ribosomal protein S5 [K02988]
* rpsF (MPSD_00690): 30S ribosomal protein S6 [K02990]
* rpsG (MPSD_11490): 30S ribosomal protein S7 [K02992]
* rpsH (MPSD_11900): 30S ribosomal protein S8 [K02994]
* rpsI (MPSD_12480): 30S ribosomal protein S9 [K02996]

This pathway is Ribosome - Mycobacterium pseudoshottsii.
KEGG pathway mpse03010
Class: Genetic Information Processing > Translation
